A KEGG organism pathway
Organism: Metarhizium acridum (Eukaryotes > Fungi > Ascomycetes > Sordariomycetes)
Projected from a reference pathway through KEGG orthologs, so not all of it need apply to this organism.

Interactions and regulation (reference wiring, genes placed by orthology):
* RGA2_1 inhibits cdc42.
* cdc42 activates the complex of STE20 + CLA4_2/CLA4_5 and J3458_001334.
* BEM1_1 binds cdc42 and the complex of STE20 + CLA4_2/CLA4_5.
* STE20 activates STE11 by phosphorylation.
* STE11 activates STE7_1 by phosphorylation.
* STE7_1 activates J3458_006823/J3458_018714 by phosphorylation.
* J3458_006823/J3458_018714 activates J3458_001334 and J3458_007190 by phosphorylation.
* J3458_007190 binds MCM1_1.
* J3458_000986 binds STE11.
* Ptp2_1 inhibits J3458_006823/J3458_018714 by dephosphorylation.
* CPP1_1 inhibits J3458_006823/J3458_018714 by dephosphorylation.
* STE4 activates the complex of STE20 + CLA4_2/CLA4_5.
* ssr3_1 activates PKC1_3 by phosphorylation.
* Ptp2_1 inhibits tmk2 by dephosphorylation.
* tmk2 activates J3458_007217 and SWI6_1.
* tmk2 indirectly inhibits MIH1.
* MIH1 activates the complex of CDC28 + CLB2_1 by dephosphorylation.
* J3458_007217 induces expression of FKS1_1.
* CPP1_1 inhibits tmk2 by dephosphorylation.
* J3458_021723 activates ROM2.
* ROM2 activates RHO1_1/J3458_015161.
* RHO1_1/J3458_015161 activates PKC1_3 and J3458_001334.
* MKK1_1 activates tmk2 by phosphorylation.
* SWI6_1 induces expression of FKS1_1.
* SHO1_1 activates cdc42.
* SHO1_1 binds STE11, J3458_000986 and wis1_2.
* cdc42 activates the complex of CLA4_2/CLA4_5 + STE20.
* cdc42 binds J3458_000986.
* The complex of CLA4_2/CLA4_5 + STE20 activates STE11 by phosphorylation.
* STE11 activates wis1_2 by phosphorylation.
* wis1_2 activates HOG1_1 by phosphorylation.
* HOG1_1 inhibits SKO1_1 and the complex of GIN4_1 + J3458_005144 by phosphorylation.
* The complex of GIN4_1 + J3458_005144 inhibits J3458_005757.
* J3458_005757 inhibits the complex of CDC28 + CLB2_1 by phosphorylation.
* J3458_005666 binds J3458_000986.
* SSK2 activates wis1_2 by phosphorylation.
* J3458_001000 inhibits HOG1_1 by dephosphorylation.
* Ptp2_1 inhibits HOG1_1 by dephosphorylation.
* cdc42 activates STE20 and J3458_003580/BMH1.
* J3458_003580/BMH1 activates STE20.
* J3458_000986 activates STE11.
* J3458_005666 activates J3458_000986.
* J3458_007190 binds J3458_019962.

Genes:
* GPD1_1 (19248269): glycerol-3-phosphate dehydrogenase (NAD+) [K00006; EC 1.1.1.8]
* FKS1_1 (19245999): 1,3-beta-glucan synthase [K00706; EC 2.4.1.34]
* STT4_1 (19248525): phosphatidylinositol 4-kinase A [K00888; EC 2.7.1.67]
* YCK2_1 (19248204): casein kinase 1 [K02218; EC 2.7.11.1]
* GIN4_1 (19245176): serine/threonine-protein kinase HSL1, negative regulator of Swe1 kinase [K02515; EC 2.7.11.-]
* J3458_005144 (19247926): type II protein arginine methyltransferase [K02516; EC 2.1.1.320]
* MIH1 (19247343): M-phase inducer tyrosine phosphatase [K02555; EC 3.1.3.48]
* PKC1_3 (19248310): classical protein kinase C alpha type [K02677; EC 2.7.11.13]
* J3458_005757 (19246879): mitosis inhibitor protein kinase SWE1 [K03114; EC 2.7.11.1]
* CAT1_1 (19245505): catalase [K03781; EC 1.11.1.6]
* CAT1_2 (19247428): catalase [K03781; EC 1.11.1.6]
* CAT3 (19248023): catalase [K03781; EC 1.11.1.6]
* cat1_1 (19249700): catalase [K03781; EC 1.11.1.6]
* CAT1_3 (19251295): catalase [K03781; EC 1.11.1.6]
* J3458_013481 (19251839): catalase [K03781; EC 1.11.1.6]
* J3458_020662 (19253728): catalase [K03781; EC 1.11.1.6]
* J3458_006823 (19244409): mitogen-activated protein kinase 1/3 [K04371; EC 2.7.11.24]
* J3458_018714 (90963608): mitogen-activated protein kinase 1/3 [K04371; EC 2.7.11.24]
* cdc42 (19249378): cell division control protein 42 [K04393]
* STE20 (19246996): p21-activated kinase 1 [K04409; EC 2.7.11.1]
* HOG1_1 (19252395): p38 MAP kinase [K04441; EC 2.7.11.24]
* tmk2 (19252335): mitogen-activated protein kinase 7 [K04464; EC 2.7.11.24]
* RHO1_1 (19246118): Ras homolog gene family, member A [K04513]
* J3458_015161 (19249270): Ras homolog gene family, member A [K04513]
* STE4 (19245949): guanine nucleotide-binding protein G(I)/G(S)/G(T) subunit beta-1 [K04536]
* CDC28 (19247754): cyclin-dependent kinase [K04563; EC 2.7.11.22]
* ssr3_1 (90962489): 3-phosphoinositide dependent protein kinase-1 [K06276; EC 2.7.11.1]
* J3458_003580 (19244846): 14-3-3 protein epsilon [K06630]
* BMH1 (19245329): 14-3-3 protein epsilon [K06630]
* SWI6_1 (19248597): regulatory protein SWI6 [K06648]
* MKK1_1 (90962736): mitogen-activated protein kinase kinase [K08294; EC 2.7.12.2]
* SKO1_1 (19248155): ATF/CREB family transcription factor [K09051]
* J3458_019962 (19250551): transcriptional enhancer factor [K09448]
* RSP5_1 (19252043): E3 ubiquitin-protein ligase NEDD4 [K10591; EC 2.3.2.26]
* J3458_007190 (19244909): transcription factor STE12 [K11215]
* STE7_1 (19246625): mitogen-activated protein kinase kinase [K11226; EC 2.7.12.2]
* wis1_2 (19249180): mitogen-activated protein kinase kinase [K11227; EC 2.7.12.2]
* STE11 (19249340): mitogen-activated protein kinase kinase kinase [K11228; EC 2.7.11.25]
* SSK2 (19247507): mitogen-activated protein kinase kinase kinase [K11230; EC 2.7.11.25]
* J3458_009569 (19250211): osomolarity two-component system, sensor histidine kinase SLN1 [K11231; EC 2.7.13.3]
* BEM1_1 (19245582): bud emergence protein 1 [K11237]
* J3458_001334 (90961602): cytokinesis protein [K11238]
* CPP1_1 (19247989): tyrosine-protein phosphatase MSG5 [K11240; EC 3.1.3.48]
* J3458_021723 (19245778): cell wall integrity and stress response component [K11244]
* SHO1_1 (19246361): SHO1 osmosensor [K11246]
* MCM1_1 (19245172): pheromone receptor transcription factor [K12412]
* J3458_007217 (19248053): RNA polymerase II-associated factor 1 [K15174]
* J3458_001000 (19245956): protein phosphatase PTC1 [K19704; EC 3.1.3.16]
* Ptp2_1 (19247092): phosphotyrosine-specific ptp2-like protein [K19806; EC 3.1.3.48]
* CLA4_2 (19247464): serine/threonine-protein kinase CLA4 [K19833; EC 2.7.11.1]
* CLA4_5 (19252902): serine/threonine-protein kinase CLA4 [K19833; EC 2.7.11.1]
* SST2_1 (19245602): GTPase-activating protein SST2 [K19838]
* RGA2_1 (19245638): Rho-type GTPase-activating protein 1/2 [K19839]
* J3458_000986 (19245946): uncharacterized protein [K19841]
* ROM2 (19245126): RHO1 GDP-GTP exchange protein 1/2 [K19842]
* J3458_005666 (19248128): protein OPY2 [K19850]
* CLB2_1 (19251437): G2/mitotic-specific cyclin 2 [K23469]

Name of this pathway: MAPK signaling pathway - yeast - Metarhizium acridum
KEGG pathway maw04011
Class: Environmental Information Processing > Signal transduction
